EMBL GEMs Microbulbifer mangrovi DD 13: Methionine Metabolism
Organism: Microbulbifer mangrovi DD 13
12 reactions and 11 genes.
The model file names no subsystems; reactions are grouped by the subsystem or pathway that their identifiers have in BiGG, VMH, KEGG or MetaCyc, so a group may be only a fragment of its pathway.

1. Homoserine O trans acetylase (HSERTA), EC 2.3.1.31
   Acetyl-CoA + L-Homoserine <-> Coenzyme A + O Acetyl L homoserine  (cytosol)
   Genes: WP_078082902.1 and WP_078082906.1

2. O acetylhomoserine  thiol  lyase (AHSERL2), EC 2.5.1.49
   Hydrogen sulfide + O Acetyl L homoserine -> Acetate + H+ + L-Homocysteine  (cytosol)

3. Adenosylhomocysteinase (AHCi), EC 3.3.1.1
   S-Adenosyl-L-homocysteine + H2O <-> Adenosine + L-Homocysteine  (cytosol)
   Genes: WP_078082917.1

4. Methionine synthase (METS), EC 2.1.1.13
   5-Methyltetrahydrofolate + L-Homocysteine -> H+ + L-Methionine + 5,6,7,8-Tetrahydrofolate  (cytosol)
   Genes: WP_078085082.1 or WP_078085914.1

5. Methionine adenosyltransferase (METAT), EC 2.5.1.6
   ATP + H2O + L-Methionine -> S-Adenosyl-L-methionine + Phosphate + Diphosphate  (cytosol)
   Genes: WP_078082909.1

6. Cytosine 5 methyltransferase (CYTOM), EC 2.1.1.37
   S-Adenosyl-L-methionine + Cytosine <-> S-Adenosyl-L-homocysteine + H+ + 5-Methylcytosine  (cytosol)

7. Methionine g lyase (METGL), EC 4.4.1.11
   H2O + L-Methionine -> 2-Oxobutanoate + Ammonium + Methanethiol  (cytosol)
   Genes: WP_078084609.1

8. Methionine oxidation (spontaneous) (METOX1s)
   Hydrogen peroxide + L-Methionine -> H2O + L-Methionine Sulfoxide  (cytosol)
   Genes: none (spontaneous)

9. L-methionine-S-oxide reductase (METSOXR1), EC 1.8.4.14
   L-Methionine Sulfoxide + Reduced thioredoxin -> H2O + L-Methionine + Oxidized thioredoxin  (cytosol)
   Genes: (WP_078082904.1 and WP_078085837.1) or (WP_078085837.1 and WP_078085905.1)

10. Methionine oxidation 2 (spontaneous) (METOX2s)
   Hydrogen peroxide + L-Methionine -> H2O + L-methionine-R-sulfoxide  (cytosol)
   Genes: none (spontaneous)

11. L-methionine-R-sulfoxide reductase (METSOXR2), EC 1.8.4.14
   L-methionine-R-sulfoxide + Reduced thioredoxin -> H2O + L-Methionine + Oxidized thioredoxin  (cytosol)
   Genes: WP_078083930.1 or (WP_078082904.1 and WP_078083930.1) or (WP_078083930.1 and WP_078085905.1)

12. METS (METS_1), EC 2.1.1.13
   5-Methyltetrahydrofolate + L-Homocysteine -> L-Methionine + 5,6,7,8-Tetrahydrofolate  (cytosol)
   Genes: WP_078085082.1 or WP_078085914.1

Genes: WP_078082917.1, WP_078082902.1, WP_078082906.1, WP_078082909.1, WP_078084609.1, WP_078085082.1, WP_078085914.1, WP_078082904.1, WP_078085837.1, WP_078085905.1, WP_078083930.1